N(7)-methylguanine-tRNA biosynthesis in Bifidobacterium scaligerum

Class: tRNA modification. Proteins placed by automatic annotation (unreviewed entries).

Member: tRNA (guanine(46)-N(7))-methyltransferase (EC 2.1.1.33). Genes: trmB (CUU80_05355, A0A2M9HRK3)
  guanosine(46) in tRNA + S-adenosyl-L-methionine = N(7)-methylguanosine(46) in tRNA + S-adenosyl-L-homocysteine [RHEA:42708]
